A KEGG organism pathway
Organism: Caballeronia sp. SBC2 (Prokaryotes > Bacteria > Betaproteobacteria > Caballeronia)
The steps and any description are KEGG's general ones. This genome's genes are matched to them by orthology.

## Reactions
* O-1-Alk-1-enyl-2-acyl-sn-glycero-3-phosphoethanolamine => 1-Alkenyl-2-acylglycerol. O-1-Alk-1-enyl-2-acyl-sn-glycero-3-phosphoethanolamine + H2O <=> 1-Alkenyl-2-acylglycerol + Ethanolamine phosphate (R07381, EC 3.1.4.3). Catalysed by phospholipase C: plcN_1 (SBC2_39140), SBC2_40850, plcC (SBC2_56990), plcN_2 (SBC2_66200), plcN_3 (SBC2_71020), plcN_4 (SBC2_73550).

Name of this pathway: Ether lipid metabolism - Caballeronia sp. SBC2
KEGG pathway caba00565
Class: Metabolism > Lipid metabolism
